Organism: Zea mays Ki11
Source: MaizeGDB_E2P2_Ki11 E2P2 pathway table (computationally predicted pathway/genome database)

Reactions in order:
1. a [biotin carboxyl-carrier protein]-L-lysine + biotin + ATP => diphosphate + AMP + a [biotin carboxyl-carrier protein]-N6-biotinyl-L-lysine + H+ (EC 6.3.4.15)
   enzyme: biotin--[biotin carboxyl-carrier protein] ligase, encoded by Zm00030ab234030
2. 2 [biotin carboxyl-carrier protein]-N6-biotinyl-L-lysine => a [biotin carboxyl-carrier-protein dimer]-N6-biotinyl-L-lysine (spontaneous)
3. a [biotin carboxyl-carrier-protein dimer]-N6-biotinyl-L-lysine + hydrogen carbonate + ATP => phosphate + a [carboxyl-carrier protein dimer]-N6-carboxybiotinyl-L-lysine + ADP + H+ (EC 6.3.4.14)
   enzyme: biotin carboxylase, encoded by Zm00030ab029040, Zm00030ab086090, Zm00030ab225360, Zm00030ab277760, Zm00030ab323850, Zm00030ab423670
   follows step 4
4. acetyl-CoA + a [carboxyl-carrier protein dimer]-N6-carboxybiotinyl-L-lysine => malonyl-CoA + a [biotin carboxyl-carrier-protein dimer]-N6-biotinyl-L-lysine (EC 2.1.3.15)
   no enzyme is linked to this step in the database

Genes (7): Zm00030ab234030, Zm00030ab029040, Zm00030ab086090, Zm00030ab225360, Zm00030ab277760, Zm00030ab323850, Zm00030ab423670

Pathway name: biotin-carboxyl carrier protein assembly

Identifier: PWY0-1264
Synonyms: BCCP assembly; [biotin-carboxyl carrier protein]
Pathway class: Generation of Precursor Metabolites and Energy
Linked pathways: acetyl-CoA -> pyruvate decarboxylation to acetyl CoA; malonyl-CoA -> fatty acid biosynthesis initiation I
Evidence in the reference record: experimental

Summary (from the reference record of this pathway):
General Background Biotin-dependent carboxylases constitute a group of enzymes with many common features in structure and mechanism. These enzymes have been identified in prokaryotic and eukaryotic organisms. Some members of this family include acetyl-CoA carboxylase, propionyl-CoA carboxylase, pyruvate decarboxylase and the Propionibacterium freudenreichii transcarboxylase [PMID 8366018]. These enzymes are involved in various metabolic reactions such as lipogenesis, gluconeogenesis, and amino acid metabolism. Another group of bioin-dependent enzymes are the decarboxylases mediating sodium transport [PMID 2896195] (for an example, see biotin-dependent malonate decarboxylase from Malonomonas rubra). The different biotin-dependent enzymes have different architectures in different organisms. For example, eukaryotic acetyl-CoA carboxylases contain three functional modules in one large polypeptide (biotin carboxylase/biotin-carboxyl-carrier protein/carboxyltransferase), eukaryotic propionyl-CoA-carboxylases and bifunctional acetyl/propionyl-CoA carboxylases of Mycobacteria are composed of a coupled biotin carboxylase/biotin-carboxyl-carrier protein polypeptide and separate carboxyltransferase proteins, while all the subunits of Escherichia coli acetyl-CoA carboxylase exist as single proteins [PMID 8102604, 7909542, 8772169]. About This Pathway The enzyme acetyl-CoA carboxylase is one of the key enzymes in the biosynthesis of fatty acids (see superpathway of fatty acid biosynthesis initiation (E. coli)). The Escherichia coli K-12 enzyme complex is composed of two catalytic units and one carrier protein, encoded by four different genes. The catalytic units are biotin carboxylase (BC), a homodimer encoded by the accC gene, and acetyl-CoA carboxylase (ACCT), an α2β2 tetramer, encoded by the accA and accD genes. The carrier protein is the biotin carboxyl carrier protein (BCCP), a homodimer encoded by the accB gene. The BCCP monomer is biotinylated by the enzyme biotin-[acetyl-CoA-carboxylase] ligase. Following dimerization of the biotinylated monomers, biotin carboxylase (BC) catalyzes the addition of CO2 to the carrier protein dimer, forming a carboxylated-biotinylated [BCCP dimer] (carboxy-BCCP). a carboxylated-biotinylated [BCCP dimer] in turn is the substrate for ACCT, which transfers the carboxy group to acetyl-CoA, resulting in the formation of malonyl-CoA and the regeneration of biotin carboxyl carrier protein (dimer). Both biotinylation and carboxylation of the carrier protein require ATP, while the last step, transfer of the carboxy group to acetyl-CoA, does not [PMID 15749055]. The pathway has been summarized by the EC reaction 6.4.1.2, as follows: ATP + acetyl-CoA + hydrogencarbonate → malonyl-CoA + ADP + phosphate + H+
